Organism: Homo sapiens
Evidence: text mining, prediction, high-throughput screens or automatic expansion of pathway diagrams; not curated as such by hand

Text-mined or predicted regulation:
- Transcription factors without a cited paper, each regulates transcription of [this gene product]: ATF3, MAX, NFE2, USF1, USF2 [ENCODE-proximal]; CTCF, TAL1 [PAZAR, DoRothEA confidence D]; IRF9 [ReMap, DoRothEA confidence D]; MITF [JASPAR, PAZAR, DoRothEA confidence C]

Target: LAMTOR1
Identifier: Q6IAA8
Protein name: Ragulator complex protein LAMTOR1